Organism: Daucus carota
Source: MapMan bin assignment (PLAZA 5.0)

Genes assigned to this bin (3):
- DCAR_025388
- DCAR_011074
- DCAR_013533

MapMan bin: Multi-process regulation > SnRK1-kinase regulatory system > SnRK1 protein kinase complex > catalytic subunit alpha
Identifier: 27.3.1.1
Parent bin: Multi-process regulation > SnRK1-kinase regulatory system > SnRK1 protein kinase complex
